Chorismate biosynthesis in Methyloceanibacter methanicus

Class: Metabolic intermediate biosynthesis. Proteins placed by automatic annotation (unreviewed entries).

Sub-pathway: chorismate from D-erythrose 4-phosphate and phosphoenolpyruvate
Step 2 of 7: 3-dehydroquinate synthase (EC 4.2.3.4). Genes: aroB (AUC68_05045, A0A1E3W148)
  7-phospho-2-dehydro-3-deoxy-D-arabino-heptonate = 3-dehydroquinate + phosphate [RHEA:21968]
Step 3 of 7: 3-dehydroquinate dehydratase (EC 4.2.1.10). Genes: aroQ (AUC68_06655, A0A1E3VZB6)
  3-dehydroquinate = 3-dehydroshikimate + H2O [RHEA:21096]
Step 4 of 7: shikimate dehydrogenase (NADP(+)) (EC 1.1.1.25). Genes: aroE (AUC68_12445, A0A1E3W5T6)
  shikimate + NADP(+) = 3-dehydroshikimate + NADPH + H(+) [RHEA:17737]
Step 5 of 7: shikimate kinase (EC 2.7.1.71). Genes: aroK (AUC68_05040, A0A1E3W0R0)
  shikimate + ATP = 3-phosphoshikimate + ADP + H(+) [RHEA:13121]
Step 6 of 7: 3-phosphoshikimate 1-carboxyvinyltransferase (EC 2.5.1.19). Genes: aroA (AUC68_01385, A0A1E3W241)
  3-phosphoshikimate + phosphoenolpyruvate = 5-O-(1-carboxyvinyl)-3-phosphoshikimate + phosphate [RHEA:21256]
Step 7 of 7: chorismate synthase (EC 4.2.3.5). Genes: aroC (AUC68_13995, A0A1E3W4Q1)
  5-O-(1-carboxyvinyl)-3-phosphoshikimate = chorismate + phosphate [RHEA:21020]
